Fructose and mannose metabolism - Betaproteobacteria bacterium GR16-43
KEGG pathway beba00051
Organism: Betaproteobacteria bacterium GR16-43 (Prokaryotes > Bacteria > Betaproteobacteria > unclassified Betaproteobacteria)
The steps and any description are KEGG's general ones. This genome's genes are matched to them by orthology.
Class: Metabolism > Carbohydrate metabolism

[GDP-Man biosynthesis, Fru-6P => GDP-Man (module M01000, complete in this genome)]
1) D-Fructose 6-phosphate <=> D-Mannose 6-phosphate. D-Mannose 6-phosphate <=> D-Fructose 6-phosphate (R00772, EC 5.3.1.8). Catalysed by mannose-1-phosphate guanylyltransferase / mannose-6-phosphate isomerase: BWI17_12800.
2) D-Mannose 6-phosphate <=> D-Mannose 1-phosphate (R01818, EC 5.4.2.8). Catalysed by phosphomannomutase / phosphoglucomutase: BWI17_12395.
3) D-Mannose 1-phosphate => GDP-mannose. GTP + D-Mannose 1-phosphate <=> Diphosphate + GDP-mannose (R00885, EC 2.7.7.13). Catalysed by mannose-1-phosphate guanylyltransferase / mannose-6-phosphate isomerase: BWI17_12800.

[Further reactions]
  D-Fructose => D-Fructose 6-phosphate. ATP + D-Fructose <=> ADP + D-Fructose 6-phosphate (R00760, EC 2.7.1.4). Catalysed by fructokinase: BWI17_12040.
  D-Fructose 6-phosphate => D-Fructose 1,6-bisphosphate. ATP + D-Fructose 6-phosphate <=> ADP + D-Fructose 1,6-bisphosphate (R00756, EC 2.7.1.11). Catalysed by ATP-dependent phosphofructokinase / diphosphate-dependent phosphofructokinase: BWI17_10715.
  D-Fructose 6-phosphate <=> D-Fructose 1,6-bisphosphate. Diphosphate + D-Fructose 6-phosphate <=> Orthophosphate + D-Fructose 1,6-bisphosphate (R00764, EC 2.7.1.90). Catalysed by ATP-dependent phosphofructokinase / diphosphate-dependent phosphofructokinase: BWI17_10715.
  D-Fructose 1,6-bisphosphate <=> D-Glyceraldehyde 3-phosphate. D-Fructose 1,6-bisphosphate <=> Glycerone phosphate + D-Glyceraldehyde 3-phosphate (R01068, EC 4.1.2.13). Catalysed by fructose-bisphosphate aldolase, class II: BWI17_08275.
  D-Glyceraldehyde 3-phosphate <=> Glycerone phosphate (R01015, EC 5.3.1.1). Catalysed by triosephosphate isomerase (TIM): BWI17_09970.
  D-Fructose 1-phosphate <=> Glycerone phosphate + D-Glyceraldehyde (R02568, EC 4.1.2.13). Catalysed by fructose-bisphosphate aldolase, class II: BWI17_08275.
  D-Mannose => D-Mannose 6-phosphate. Protein N(pi)-phospho-L-histidine + D-Mannose <=> Protein histidine + D-Mannose 6-phosphate (R02630, EC 2.7.1.191). Catalysed by mannose PTS system EIIA component: BWI17_06365.
  2-Dehydro-3-deoxy-L-rhamnonate => 2,4-Diketo-3-deoxy-L-fuconate. 2-Dehydro-3-deoxy-L-rhamnonate + NAD+ <=> 2,4-Diketo-3-deoxy-L-fuconate + NADH + H+ (R11339, EC 1.1.1.401). Catalysed by 2-dehydro-3-deoxy-L-rhamnonate dehydrogenase (NAD+): BWI17_18635.
  2,4-Diketo-3-deoxy-L-fuconate => (S)-Lactate. 2,4-Diketo-3-deoxy-L-fuconate + H2O <=> (S)-Lactate + Pyruvate (R10691, EC 3.7.1.26). Catalysed by 2,4-didehydro-3-deoxy-L-rhamnonate hydrolase: BWI17_18535.
  alpha-D-Glucose <=> D-Fructose (R00878, EC 5.3.1.5). Catalysed by xylose isomerase: BWI17_02605, BWI17_02610.
  L-Fuculose 1-phosphate => (S)-Lactaldehyde + Glycerone phosphate. L-Fuculose 1-phosphate <=> Glycerone phosphate + (S)-Lactaldehyde (R02262, EC 4.1.2.17). Catalysed by L-fuculose-phosphate aldolase: BWI17_14080.
  2-Dehydro-3-deoxy-L-fuconate => 2,4-Diketo-3-deoxy-L-fuconate. 2-Dehydro-3-deoxy-L-fuconate + NAD+ <=> 2,4-Diketo-3-deoxy-L-fuconate + NADH + H+ (R10690, EC 1.1.1.434). Catalysed by 2-dehydro-3-deoxy-L-fuconate 4-dehydrogenase: BWI17_18530.

[Modules complete in this genome]
  GDP-Man biosynthesis, Fru-6P => GDP-Man (M01000)
